Organism: Malus domestica. PlantSEED functional roles with their genes and reactions; genes were assigned by protein similarity to curated Arabidopsis enzymes.

5-methyltetrahydropteroyltriglutamate--homocysteine methyltransferase (EC 2.1.1.14)
  genes: MDP0000212753, MDP0000166604, MDP0000276548, MDP0000268342, MDP0000793077, MDP0000153762
  Homocysteine + 5-Methyltetrahydropteroyltri-L-glutamate => L-Methionine + tetrahydropteroyl tri-L-glutamate
  Homocysteine + 5-Methyltetrahydrofolate => L-Methionine + Tetrahydrofolate
Dihydrofolate reductase (EC 1.5.1.3)
  genes: MDP0000900653
  NADP + Tetrahydrofolate <=> NADPH + H+ + Dihydrofolate
5,10-methylenetetrahydrofolate reductase (EC 1.5.1.20)
  genes: MDP0000126311, MDP0000654312, MDP0000199385, MDP0000312220, MDP0000254668, MDP0000280298, MDP0000224661, MDP0000214169, MDP0000297771
  NAD + 5-Methyltetrahydrofolate <=> NADH + H+ + 5-10-Methylenetetrahydrofolate
Serine hydroxymethyltransferase (EC 2.1.2.1)
  genes: MDP0000234570, MDP0000174076, MDP0000279463, MDP0000332596, MDP0000620250, MDP0000132477, MDP0000332597, MDP0000128653, MDP0000237304, MDP0000281408, MDP0000253829, MDP0000127560, MDP0000316281, MDP0000264824, MDP0000201083, MDP0000055203, MDP0000304138, MDP0000295432
  H2O + Glycine + 5-10-Methylenetetrahydrofolate <=> L-Serine + Tetrahydrofolate
Formate--tetrahydrofolate ligase (EC 6.3.4.3)
  genes: MDP0000604460, MDP0000182376, MDP0000722369, MDP0000622972
  ATP + Formate + Tetrahydrofolate <=> ADP + Phosphate + 10-Formyltetrahydrofolate
  ADP + Phosphate + FORMYL-THF-GLU-N <=> ATP + Formate + THF-GLU-N
Methenyltetrahydrofolate cyclohydrolase (EC 3.5.4.9)
  genes: MDP0000231765, MDP0000269979, MDP0000538186, MDP0000735994, MDP0000683873, MDP0000156354, MDP0000165223, MDP0000131039
  H2O + 5-10-Methenyltetrahydrofolate <=> H+ + 10-Formyltetrahydrofolate
  H2O + CPD-5727 <=> FORMYL-THF-GLU-N
Methylenetetrahydrofolate dehydrogenase (NADP+) (EC 1.5.1.5)
  genes: MDP0000231765, MDP0000269979, MDP0000538186, MDP0000735994, MDP0000683873, MDP0000156354, MDP0000165223, MDP0000131039
  NADP + 5-10-Methylenetetrahydrofolate <=> NADPH + 5-10-Methenyltetrahydrofolate
5,10-methenyltetrahydrofolate to 5-formyltetrahydrofolate hydrolase
  genes: MDP0000234570, MDP0000174076, MDP0000279463, MDP0000332596, MDP0000620250, MDP0000132477, MDP0000332597, MDP0000128653, MDP0000237304, MDP0000281408, MDP0000253829, MDP0000127560, MDP0000316281, MDP0000264824, MDP0000201083, MDP0000055203, MDP0000304138, MDP0000295432
  H2O + 5-10-Methenyltetrahydrofolate <=> H+ + 5-Formyltetrahydrofolate
5-formyltetrahydrofolate cyclo-ligase (EC 6.3.3.2)
  genes: MDP0000234081, MDP0000158091
  ATP + 5-Formyltetrahydrofolate => ADP + Phosphate + 5-10-Methenyltetrahydrofolate
Aminomethyltransferase (glycine cleavage system T protein) (EC 2.1.2.10)
  genes: MDP0000293627, MDP0000805894
  NAD + Glycine + Tetrahydrofolate <=> NADH + CO2 + NH3 + 5-10-Methylenetetrahydrofolate
Dihydrolipoamide dehydrogenase of glycine cleavage system, L protein (EC 1.8.1.4)
  genes: MDP0000654164, MDP0000897124, MDP0000119941, MDP0000295277
  NAD + Glycine + Tetrahydrofolate <=> NADH + CO2 + NH3 + 5-10-Methylenetetrahydrofolate
Glycine cleavage system H protein
  genes: MDP0000194252, MDP0000638465, MDP0000618810, MDP0000613170, MDP0000443333, MDP0000276292, MDP0000660838, MDP0000292212
  NAD + Glycine + Tetrahydrofolate <=> NADH + CO2 + NH3 + 5-10-Methylenetetrahydrofolate
Glycine dehydrogenase [decarboxylating] (glycine cleavage system P protein) (EC 1.4.4.2)
  genes: MDP0000588069, MDP0000309169
  NAD + Glycine + Tetrahydrofolate <=> NADH + CO2 + NH3 + 5-10-Methylenetetrahydrofolate
Thymidylate synthase (EC 2.1.1.45)
  genes: MDP0000900653
  5-10-Methylenetetrahydrofolate + dUMP => dTMP + Dihydrofolate

PlantSEED subsystem: Folate-mediated one-carbon metabolism.
Class: Cofactors
MetaCyc pathways covered: folate transformations II